Clusters of the STRING functional association network
Organism: Trichodesmium erythraeum

Mixed, incl. Phospholipid metabolic process, and Terpenoid backbone biosynthesis: Tery_0157 (Trans-hexaprenyltranstransferase); Tery_0298 (TIGRFAM: CDP-diacylglycerol--glycerol-3-phosphate 3-phosphatidyltransf); der (Small GTP-binding protein); dxr (1-deoxy-D-xylulose 5-phosphate reductoisomerase); Tery_0417 (PFAM: peptidase M50); rnj (Conserved hypothetical protein); ispD (2-C-methyl-D-erythritol 4-phosphate cytidylyltransferase); mgsA (Methylglyoxal synthase); Tery_1291 (PFAM: phosphatidate cytidylyltransferase); Tery_1294 (Conserved hypothetical protein); fni (Isopentenyl-diphosphate delta-isomerase, type 2); Tery_1590 (Signal peptide peptidase A. Serine peptidase. MEROPS family S49); Tery_1685 (PFAM: lipase, class 3); Tery_1743 (KEGG: syn:sll1376 hypothetical protein); gpsA (PFAM: NAD-dependent glycerol-3-phosphate dehydrogenase-like); plsX (Phosphate:acyl-[acyl carrier protein] acyltransferase); Tery_1819 (TIGRFAM: 1-acyl-sn-glycerol-3-phosphate acyltransferases); Tery_1829 (PFAM: AMP-dependent synthetase and ligase); Tery_1912 (KEGG: ava:Ava_1821 hypothetical protein); Tery_2432 (Undecaprenyl pyrophosphate synthetase); Tery_2597 (PFAM: phospholipid/glycerol acyltransferase); Tery_2662 (TIGRFAM: competence/damage-inducible protein CinA); Tery_2749 (PFAM: glycosyl transferase, family 2); Tery_2752 (Transcriptional regulator, XRE family); Tery_2798 (PFAM: polysaccharide deacetylase); dxs (1-Deoxy-D-xylulose-5-phosphate synthase); plsY (Acyl-phosphate glycerol-3-phosphate acyltransferase); Tery_3089 (PFAM: protein of unknown function DUF205); Tery_3549 (PFAM: lipase, class 2); Tery_4173 (Farnesyl-diphosphate synthase); ispH (Hydroxymethylbutenyl pyrophosphate reductase); ispG (4-hydroxy-3-methylbut-2-en-1-yl diphosphate synthase); ispE (4-diphosphocytidyl-2-C-methyl-D-erythritol kinase); ispF (2C-methyl-D-erythritol 2,4-cyclodiphosphate synthase); uppP (Undecaprenyl-diphosphatase); Tery_5028 (PFAM: diacylglycerol kinase)
Terpenoid backbone biosynthesis, and Lambda repressor-like, DNA-binding domain superfamily: Tery_0157 (Trans-hexaprenyltranstransferase); Tery_0298 (TIGRFAM: CDP-diacylglycerol--glycerol-3-phosphate 3-phosphatidyltransf); dxr (1-deoxy-D-xylulose 5-phosphate reductoisomerase); Tery_0417 (PFAM: peptidase M50); rnj (Conserved hypothetical protein); ispD (2-C-methyl-D-erythritol 4-phosphate cytidylyltransferase); Tery_1291 (PFAM: phosphatidate cytidylyltransferase); Tery_1294 (Conserved hypothetical protein); Tery_1912 (KEGG: ava:Ava_1821 hypothetical protein); Tery_2432 (Undecaprenyl pyrophosphate synthetase); Tery_2662 (TIGRFAM: competence/damage-inducible protein CinA); Tery_2752 (Transcriptional regulator, XRE family); dxs (1-Deoxy-D-xylulose-5-phosphate synthase); Tery_4173 (Farnesyl-diphosphate synthase); ispH (Hydroxymethylbutenyl pyrophosphate reductase); ispG (4-hydroxy-3-methylbut-2-en-1-yl diphosphate synthase); ispE (4-diphosphocytidyl-2-C-methyl-D-erythritol kinase); ispF (2C-methyl-D-erythritol 2,4-cyclodiphosphate synthase); uppP (Undecaprenyl-diphosphatase)
Terpenoid backbone biosynthesis, and Exoribonuclease activity: Tery_0157 (Trans-hexaprenyltranstransferase); dxr (1-deoxy-D-xylulose 5-phosphate reductoisomerase); Tery_0417 (PFAM: peptidase M50); rnj (Conserved hypothetical protein); ispD (2-C-methyl-D-erythritol 4-phosphate cytidylyltransferase); Tery_1291 (PFAM: phosphatidate cytidylyltransferase); Tery_2432 (Undecaprenyl pyrophosphate synthetase); dxs (1-Deoxy-D-xylulose-5-phosphate synthase); Tery_4173 (Farnesyl-diphosphate synthase); ispH (Hydroxymethylbutenyl pyrophosphate reductase); ispG (4-hydroxy-3-methylbut-2-en-1-yl diphosphate synthase); ispE (4-diphosphocytidyl-2-C-methyl-D-erythritol kinase); ispF (2C-methyl-D-erythritol 2,4-cyclodiphosphate synthase); uppP (Undecaprenyl-diphosphatase)
Isoprene biosynthesis: dxr (1-deoxy-D-xylulose 5-phosphate reductoisomerase); ispD (2-C-methyl-D-erythritol 4-phosphate cytidylyltransferase); dxs (1-Deoxy-D-xylulose-5-phosphate synthase); ispH (Hydroxymethylbutenyl pyrophosphate reductase); ispG (4-hydroxy-3-methylbut-2-en-1-yl diphosphate synthase); ispE (4-diphosphocytidyl-2-C-methyl-D-erythritol kinase); ispF (2C-methyl-D-erythritol 2,4-cyclodiphosphate synthase)
Helix-turn-helix domain, and MoaB/Mog domain: Tery_0298 (TIGRFAM: CDP-diacylglycerol--glycerol-3-phosphate 3-phosphatidyltransf); Tery_1294 (Conserved hypothetical protein); Tery_1912 (KEGG: ava:Ava_1821 hypothetical protein); Tery_2662 (TIGRFAM: competence/damage-inducible protein CinA); Tery_2752 (Transcriptional regulator, XRE family)
Glycerolipid metabolism, and NodB homology domain: der (Small GTP-binding protein); mgsA (Methylglyoxal synthase); Tery_1685 (PFAM: lipase, class 3); Tery_1743 (KEGG: syn:sll1376 hypothetical protein); gpsA (PFAM: NAD-dependent glycerol-3-phosphate dehydrogenase-like); plsX (Phosphate:acyl-[acyl carrier protein] acyltransferase); Tery_1819 (TIGRFAM: 1-acyl-sn-glycerol-3-phosphate acyltransferases); Tery_1829 (PFAM: AMP-dependent synthetase and ligase); Tery_2597 (PFAM: phospholipid/glycerol acyltransferase); Tery_2749 (PFAM: glycosyl transferase, family 2); Tery_2798 (PFAM: polysaccharide deacetylase); plsY (Acyl-phosphate glycerol-3-phosphate acyltransferase); Tery_3089 (PFAM: protein of unknown function DUF205); Tery_3549 (PFAM: lipase, class 2); Tery_5028 (PFAM: diacylglycerol kinase)
Glycerophospholipid metabolism: der (Small GTP-binding protein); mgsA (Methylglyoxal synthase); gpsA (PFAM: NAD-dependent glycerol-3-phosphate dehydrogenase-like); Tery_1819 (TIGRFAM: 1-acyl-sn-glycerol-3-phosphate acyltransferases); Tery_2597 (PFAM: phospholipid/glycerol acyltransferase); Tery_5028 (PFAM: diacylglycerol kinase)
Mixed, incl. Alditol metabolic process, and Lipase activity: Tery_1685 (PFAM: lipase, class 3); Tery_1743 (KEGG: syn:sll1376 hypothetical protein); Tery_1829 (PFAM: AMP-dependent synthetase and ligase); Tery_2749 (PFAM: glycosyl transferase, family 2); Tery_2798 (PFAM: polysaccharide deacetylase); Tery_3549 (PFAM: lipase, class 2)
Nucleoside monophosphate metabolic process, and One carbon pool by folate: pyrE (Orotate phosphoribosyltransferase); apt (Adenine phosphoribosyltransferase); pyrF (Orotidine-5'-phosphate decarboxylase); Tery_1005 (Non-canonical purine NTP pyrophosphatase, rdgB/HAM1 family); Tery_1020 (PFAM: Xanthine/uracil/vitamin C permease); Tery_1073 (Methionine synthase (B12-dependent)); purH (KEGG: ava:Ava_3818 bifunctional phosphoribosylaminoimidazolecarboxamid); purD (KEGG: ava:Ava_3227 phosphoribosylamine--glycine ligase); purK (Phosphoribosylaminoimidazole carboxylase); tmk (Thymidylate kinase); Tery_1774 (5'-nucleotidase / 3'-nucleotidase / exopolyphosphatase); pyrR (Uracil phosphoribosyltransferase); Tery_1879 (PFAM: 5-formyltetrahydrofolate cyclo-ligase); purS (Phosphoribosylformylglycinamidine synthase, purS); purQ (Phosphoribosylformylglycinamidine synthase subunit I); pyrD (Dihydroorotate oxidase A); gcvT (Aminomethyltransferase); Tery_2082 (Thymidylate synthase, flavin-dependent); dut (Deoxyuridine 5'-triphosphate nucleotidohydrolase); Tery_2084 (PFAM: CMP/dCMP deaminase, zinc-binding); Tery_2177 (KEGG: ava:Ava_0120 dihydroorotase); Tery_2179 (TIGRFAM: dihydroorotase, multifunctional complex type); Tery_2191 (TIGRFAM: uracil phosphoribosyltransferase); carA (TIGRFAM: carbamoyl-phosphate synthase, small subunit); Tery_2384 (3'-nucleotidase / exopolyphosphatase / 5'-nucleotidase); pyrE-2 (Orotate phosphoribosyltransferase); Tery_2492 (Methionine synthase (B12-dependent)); purL (Phosphoribosylformylglycinamidine synthase subunit II); glyA (Serine hydroxymethyltransferase); purM (KEGG: syn:slr0838 phosphoribosyl formylglycinamidine cyclo-ligase); gmk (Guanylate kinase); carB (TIGRFAM: carbamoyl-phosphate synthase, large subunit); Tery_3281 (PFAM: adenosine/AMP deaminase); purA (Adenylosuccinate synthetase); Tery_3304 (KEGG: ana:alr0051 IMP dehydrogenase); Tery_3306 (KEGG: syn:slr1722 IMP dehydrogenase subunit); Tery_3465 (PFAM: Inosine/uridine-preferring nucleoside hydrolase); surE (5'-nucleotidase / 3'-nucleotidase / exopolyphosphatase); purF (Amidophosphoribosyltransferase); Tery_4169 (TIGRFAM: adenylosuccinate lyase); folD (Methenyltetrahydrofolate cyclohydrolase); pyrB (TIGRFAM: aspartate carbamoyltransferase); purE (Phosphoribosylaminoimidazole carboxylase, catalytic subunit); purN (Phosphoribosylglycinamide formyltransferase); purC (KEGG: ana:alr2268 phosphoribosylaminoimidazolesuccinocarboxamide synth); Tery_4692 (PFAM: methylenetetrahydrofolate reductase); gcvP (Glycine dehydrogenase (decarboxylating)); gcvH (Glycine cleavage system H protein); Tery_5034 (TIGRFAM: MazG family protein)
Ribonucleoside monophosphate biosynthetic process, and One carbon pool by folate: pyrE (Orotate phosphoribosyltransferase); pyrF (Orotidine-5'-phosphate decarboxylase); Tery_1020 (PFAM: Xanthine/uracil/vitamin C permease); Tery_1073 (Methionine synthase (B12-dependent)); purH (KEGG: ava:Ava_3818 bifunctional phosphoribosylaminoimidazolecarboxamid); purD (KEGG: ava:Ava_3227 phosphoribosylamine--glycine ligase); purK (Phosphoribosylaminoimidazole carboxylase); pyrR (Uracil phosphoribosyltransferase); Tery_1879 (PFAM: 5-formyltetrahydrofolate cyclo-ligase); purS (Phosphoribosylformylglycinamidine synthase, purS); purQ (Phosphoribosylformylglycinamidine synthase subunit I); pyrD (Dihydroorotate oxidase A); gcvT (Aminomethyltransferase); Tery_2177 (KEGG: ava:Ava_0120 dihydroorotase); Tery_2179 (TIGRFAM: dihydroorotase, multifunctional complex type); Tery_2191 (TIGRFAM: uracil phosphoribosyltransferase); carA (TIGRFAM: carbamoyl-phosphate synthase, small subunit); pyrE-2 (Orotate phosphoribosyltransferase); Tery_2492 (Methionine synthase (B12-dependent)); purL (Phosphoribosylformylglycinamidine synthase subunit II); glyA (Serine hydroxymethyltransferase); purM (KEGG: syn:slr0838 phosphoribosyl formylglycinamidine cyclo-ligase); carB (TIGRFAM: carbamoyl-phosphate synthase, large subunit); purF (Amidophosphoribosyltransferase); folD (Methenyltetrahydrofolate cyclohydrolase); pyrB (TIGRFAM: aspartate carbamoyltransferase); purE (Phosphoribosylaminoimidazole carboxylase, catalytic subunit); purN (Phosphoribosylglycinamide formyltransferase); purC (KEGG: ana:alr2268 phosphoribosylaminoimidazolesuccinocarboxamide synth); Tery_4692 (PFAM: methylenetetrahydrofolate reductase); gcvP (Glycine dehydrogenase (decarboxylating)); gcvH (Glycine cleavage system H protein)
Purine biosynthesis, and One carbon pool by folate: Tery_1020 (PFAM: Xanthine/uracil/vitamin C permease); Tery_1073 (Methionine synthase (B12-dependent)); purH (KEGG: ava:Ava_3818 bifunctional phosphoribosylaminoimidazolecarboxamid); purD (KEGG: ava:Ava_3227 phosphoribosylamine--glycine ligase); purK (Phosphoribosylaminoimidazole carboxylase); Tery_1879 (PFAM: 5-formyltetrahydrofolate cyclo-ligase); purS (Phosphoribosylformylglycinamidine synthase, purS); purQ (Phosphoribosylformylglycinamidine synthase subunit I); gcvT (Aminomethyltransferase); Tery_2492 (Methionine synthase (B12-dependent)); purL (Phosphoribosylformylglycinamidine synthase subunit II); glyA (Serine hydroxymethyltransferase); purM (KEGG: syn:slr0838 phosphoribosyl formylglycinamidine cyclo-ligase); purF (Amidophosphoribosyltransferase); folD (Methenyltetrahydrofolate cyclohydrolase); purE (Phosphoribosylaminoimidazole carboxylase, catalytic subunit); purN (Phosphoribosylglycinamide formyltransferase); purC (KEGG: ana:alr2268 phosphoribosylaminoimidazolesuccinocarboxamide synth); Tery_4692 (PFAM: methylenetetrahydrofolate reductase); gcvP (Glycine dehydrogenase (decarboxylating)); gcvH (Glycine cleavage system H protein)
IMP metabolic process: purH (KEGG: ava:Ava_3818 bifunctional phosphoribosylaminoimidazolecarboxamid); purD (KEGG: ava:Ava_3227 phosphoribosylamine--glycine ligase); purK (Phosphoribosylaminoimidazole carboxylase); purS (Phosphoribosylformylglycinamidine synthase, purS); purQ (Phosphoribosylformylglycinamidine synthase subunit I); purL (Phosphoribosylformylglycinamidine synthase subunit II); purM (KEGG: syn:slr0838 phosphoribosyl formylglycinamidine cyclo-ligase); purF (Amidophosphoribosyltransferase); purE (Phosphoribosylaminoimidazole carboxylase, catalytic subunit); purN (Phosphoribosylglycinamide formyltransferase); purC (KEGG: ana:alr2268 phosphoribosylaminoimidazolesuccinocarboxamide synth)
IMP metabolic process: purH (KEGG: ava:Ava_3818 bifunctional phosphoribosylaminoimidazolecarboxamid); purD (KEGG: ava:Ava_3227 phosphoribosylamine--glycine ligase); purQ (Phosphoribosylformylglycinamidine synthase subunit I); purM (KEGG: syn:slr0838 phosphoribosyl formylglycinamidine cyclo-ligase); purF (Amidophosphoribosyltransferase); purN (Phosphoribosylglycinamide formyltransferase)
Glycine metabolic process, and Cobalamin: Tery_1073 (Methionine synthase (B12-dependent)); gcvT (Aminomethyltransferase); Tery_2492 (Methionine synthase (B12-dependent)); glyA (Serine hydroxymethyltransferase); Tery_4692 (PFAM: methylenetetrahydrofolate reductase); gcvP (Glycine dehydrogenase (decarboxylating)); gcvH (Glycine cleavage system H protein)
De novo UMP biosynthetic process, and Amidohydrolase family: pyrE (Orotate phosphoribosyltransferase); pyrD (Dihydroorotate oxidase A); Tery_2177 (KEGG: ava:Ava_0120 dihydroorotase); Tery_2179 (TIGRFAM: dihydroorotase, multifunctional complex type); carA (TIGRFAM: carbamoyl-phosphate synthase, small subunit); carB (TIGRFAM: carbamoyl-phosphate synthase, large subunit); pyrB (TIGRFAM: aspartate carbamoyltransferase)
Nucleoside phosphate catabolic process, and AMP metabolic process: apt (Adenine phosphoribosyltransferase); Tery_1005 (Non-canonical purine NTP pyrophosphatase, rdgB/HAM1 family); Tery_1774 (5'-nucleotidase / 3'-nucleotidase / exopolyphosphatase); Tery_2384 (3'-nucleotidase / exopolyphosphatase / 5'-nucleotidase); gmk (Guanylate kinase); Tery_3281 (PFAM: adenosine/AMP deaminase); purA (Adenylosuccinate synthetase); Tery_3304 (KEGG: ana:alr0051 IMP dehydrogenase); Tery_3306 (KEGG: syn:slr1722 IMP dehydrogenase subunit); Tery_3465 (PFAM: Inosine/uridine-preferring nucleoside hydrolase); surE (5'-nucleotidase / 3'-nucleotidase / exopolyphosphatase); Tery_4169 (TIGRFAM: adenylosuccinate lyase); Tery_5034 (TIGRFAM: MazG family protein)
Nucleotidase activity, and De novo AMP biosynthetic process: Tery_1774 (5'-nucleotidase / 3'-nucleotidase / exopolyphosphatase); Tery_2384 (3'-nucleotidase / exopolyphosphatase / 5'-nucleotidase); purA (Adenylosuccinate synthetase); surE (5'-nucleotidase / 3'-nucleotidase / exopolyphosphatase); Tery_4169 (TIGRFAM: adenylosuccinate lyase)
Water-soluble vitamin metabolic process, and Dihydropteroate synthase: Tery_0140 (L-threonine synthase); bioF (8-amino-7-oxononanoate synthase); Tery_0687 (Dihydroneopterin aldolase); Tery_0688 (KEGG: ava:Ava_0949 7,8-dihydro-6-hydroxymethylpterin-pyrophosphokinase); panD (L-aspartate 1-decarboxylase); Tery_0697 (PFAM: dihydropteroate synthase, DHPS); Tery_0699 (PFAM: dihydropteroate synthase, DHPS); Tery_0705 (KEGG: cyb:CYB_0230 GTP cyclohydrolase II domain protein); Tery_0759 (KEGG: rso:RSc0262 putative 2-hydroxyacid dehydrogenase oxidoreductase ); Tery_1381 (Dihydropteroate synthase); ribH (6,7-dimethyl-8-ribityllumazine synthase); coaD (Phosphopantetheine adenylyltransferase); Tery_1603 (FolC bifunctional protein); Tery_1646 (L-threonine aldolase); Tery_1661 (Diaminohydroxyphosphoribosylaminopyrimidine deaminase); bioD (Dethiobiotin synthase); Tery_2569 (TIGRFAM: riboflavin synthase, alpha subunit); Tery_2643 (Phosphopantothenate-cysteine ligase / Phosphopantothenoylcysteine deca); panC/cmk (Cytidylate kinase / pantothenate synthetase); pdxA (4-hydroxythreonine-4-phosphate dehydrogenase); Tery_3352 (TIGRFAM: biotin--acetyl-CoA-carboxylase ligase); bioB (Biotin synthase); pdxJ (Pyridoxal phosphate biosynthetic protein PdxJ); Tery_4348 (TIGRFAM: threonine synthase); panB (3-methyl-2-oxobutanoate hydroxymethyltransferase); ribBA (GTP cyclohydrolase II / 3,4-dihydroxy-2-butanone 4-phosphate synthase)
Cellular modified amino acid biosynthetic process, and Riboflavin metabolic process: bioF (8-amino-7-oxononanoate synthase); Tery_0687 (Dihydroneopterin aldolase); Tery_0688 (KEGG: ava:Ava_0949 7,8-dihydro-6-hydroxymethylpterin-pyrophosphokinase); panD (L-aspartate 1-decarboxylase); Tery_0697 (PFAM: dihydropteroate synthase, DHPS); Tery_0699 (PFAM: dihydropteroate synthase, DHPS); Tery_0705 (KEGG: cyb:CYB_0230 GTP cyclohydrolase II domain protein); Tery_1381 (Dihydropteroate synthase); ribH (6,7-dimethyl-8-ribityllumazine synthase); coaD (Phosphopantetheine adenylyltransferase); Tery_1603 (FolC bifunctional protein); Tery_1661 (Diaminohydroxyphosphoribosylaminopyrimidine deaminase); bioD (Dethiobiotin synthase); Tery_2569 (TIGRFAM: riboflavin synthase, alpha subunit); Tery_2643 (Phosphopantothenate-cysteine ligase / Phosphopantothenoylcysteine deca); panC/cmk (Cytidylate kinase / pantothenate synthetase); Tery_3352 (TIGRFAM: biotin--acetyl-CoA-carboxylase ligase); bioB (Biotin synthase); panB (3-methyl-2-oxobutanoate hydroxymethyltransferase); ribBA (GTP cyclohydrolase II / 3,4-dihydroxy-2-butanone 4-phosphate synthase)
Riboflavin metabolic process, and Dihydropteroate synthase: Tery_0687 (Dihydroneopterin aldolase); Tery_0688 (KEGG: ava:Ava_0949 7,8-dihydro-6-hydroxymethylpterin-pyrophosphokinase); Tery_0697 (PFAM: dihydropteroate synthase, DHPS); Tery_0699 (PFAM: dihydropteroate synthase, DHPS); Tery_0705 (KEGG: cyb:CYB_0230 GTP cyclohydrolase II domain protein); Tery_1381 (Dihydropteroate synthase); ribH (6,7-dimethyl-8-ribityllumazine synthase); Tery_1603 (FolC bifunctional protein); Tery_1661 (Diaminohydroxyphosphoribosylaminopyrimidine deaminase); Tery_2569 (TIGRFAM: riboflavin synthase, alpha subunit); ribBA (GTP cyclohydrolase II / 3,4-dihydroxy-2-butanone 4-phosphate synthase)
Dihydropteroate synthase, and Folate biosynthesis: Tery_0687 (Dihydroneopterin aldolase); Tery_0688 (KEGG: ava:Ava_0949 7,8-dihydro-6-hydroxymethylpterin-pyrophosphokinase); Tery_0697 (PFAM: dihydropteroate synthase, DHPS); Tery_0699 (PFAM: dihydropteroate synthase, DHPS); Tery_1381 (Dihydropteroate synthase); Tery_1603 (FolC bifunctional protein)
Riboflavin metabolic process: Tery_0705 (KEGG: cyb:CYB_0230 GTP cyclohydrolase II domain protein); ribH (6,7-dimethyl-8-ribityllumazine synthase); Tery_1661 (Diaminohydroxyphosphoribosylaminopyrimidine deaminase); Tery_2569 (TIGRFAM: riboflavin synthase, alpha subunit); ribBA (GTP cyclohydrolase II / 3,4-dihydroxy-2-butanone 4-phosphate synthase)
Pantothenate metabolic process: panD (L-aspartate 1-decarboxylase); coaD (Phosphopantetheine adenylyltransferase); Tery_2643 (Phosphopantothenate-cysteine ligase / Phosphopantothenoylcysteine deca); panC/cmk (Cytidylate kinase / pantothenate synthetase); panB (3-methyl-2-oxobutanoate hydroxymethyltransferase)
Vitamin B6 metabolism, and L-serine biosynthetic process: Tery_0140 (L-threonine synthase); Tery_0759 (KEGG: rso:RSc0262 putative 2-hydroxyacid dehydrogenase oxidoreductase ); Tery_1646 (L-threonine aldolase); pdxA (4-hydroxythreonine-4-phosphate dehydrogenase); pdxJ (Pyridoxal phosphate biosynthetic protein PdxJ); Tery_4348 (TIGRFAM: threonine synthase)
Amino-acid biosynthesis, and Aminotransferase class I and II: argJ (Glutamate N-acetyltransferase / N-acetylglutamate synthase); Tery_0087 (KEGG: ava:Ava_3642 aspartate kinase); Tery_0171 (3-deoxy-D-arabinoheptulosonate-7-phosphate synthase); Tery_0487 (PFAM: aminotransferase, class I and II); hisG (ATP phosphoribosyltransferase regulatory subunit); trpB (Tryptophan synthase, beta chain); asd (Aspartate semialdehyde dehydrogenase); dapA (Dihydrodipicolinate synthase); argH (TIGRFAM: argininosuccinate lyase); argG (PFAM: argininosuccinate synthase ExsB); Tery_0944 (PFAM: aminotransferase, class I and II); thrB (Homoserine kinase); Tery_1023 (PFAM: aminotransferase, class I and II); argB (N-acetylglutamate kinase); dapF (Diaminopimelate epimerase); Tery_1323 (Ornithine carbamoyltransferase); aroK (Shikimate kinase); Tery_1611 (TIGRFAM: putative L-threonine-O-3-phosphate decarboxylase); Tery_1645 (PFAM: GCN5-related N-acetyltransferase); hisF (Imidazole glycerol phosphate synthase subunit hisF); proB (Glutamate 5-kinase); hisB (PFAM: imidazoleglycerol-phosphate dehydratase); hisH (Imidazole glycerol phosphate synthase subunit hisH); aroE (Shikimate dehydrogenase); proA (Glutamate-5-semialdehyde dehydrogenase); trpD (Anthranilate phosphoribosyltransferase); lysA (Diaminopimelate decarboxylase); Tery_2490 (phosphoribosyl-AMP cyclohydrolase); argD (TIGRFAM: acetylornithine and succinylornithine aminotransferases); aroQ (3-dehydroquinate dehydratase); hisI (PFAM: phosphoribosyl-AMP cyclohydrolase phosphoribosyl-ATP pyrophospho); argC (N-acetyl-gamma-glutamyl-phosphate reductase); aroC (Chorismate synthase); hisD (Histidinol dehydrogenase); trpC (PFAM: Indole-3-glycerol phosphate synthase); dapL (Aminotransferase); dapB (Dihydrodipicolinate reductase); hisA (1-(5-phosphoribosyl)-5-[(5- phosphoribosylamino)methylideneamino] imid); trpE (Anthranilate synthase, component I); Tery_3860 (Prolyl aminopeptidase); Tery_3873 (PFAM: GCN5-related N-acetyltransferase); trpF (PFAM: N-(5'phosphoribosyl)anthranilate isomerase (PRAI)); Tery_4332 (PFAM: glycosyl transferase, family 3); trpA (Tryptophan synthase, alpha chain); Tery_4537 (KEGG: ava:Ava_0861 3-deoxy-7-phosphoheptulonate synthase); Tery_4567 (PFAM: homoserine dehydrogenase amino acid-binding ACT homoserine dehyd); aroA (3-phosphoshikimate 1-carboxyvinyltransferase); proC (Pyrroline-5-carboxylate reductase); aroB (3-dehydroquinate synthase); Tery_5029 (Anthranilate synthase, component II)
Aromatic amino acid family biosynthetic process, and Histidine biosynthesis: Tery_0171 (3-deoxy-D-arabinoheptulosonate-7-phosphate synthase); hisG (ATP phosphoribosyltransferase regulatory subunit); trpB (Tryptophan synthase, beta chain); aroK (Shikimate kinase); Tery_1611 (TIGRFAM: putative L-threonine-O-3-phosphate decarboxylase); hisF (Imidazole glycerol phosphate synthase subunit hisF); hisB (PFAM: imidazoleglycerol-phosphate dehydratase); hisH (Imidazole glycerol phosphate synthase subunit hisH); aroE (Shikimate dehydrogenase); trpD (Anthranilate phosphoribosyltransferase); Tery_2490 (phosphoribosyl-AMP cyclohydrolase); aroQ (3-dehydroquinate dehydratase); hisI (PFAM: phosphoribosyl-AMP cyclohydrolase phosphoribosyl-ATP pyrophospho); aroC (Chorismate synthase); hisD (Histidinol dehydrogenase); trpC (PFAM: Indole-3-glycerol phosphate synthase); hisA (1-(5-phosphoribosyl)-5-[(5- phosphoribosylamino)methylideneamino] imid); trpE (Anthranilate synthase, component I); trpF (PFAM: N-(5'phosphoribosyl)anthranilate isomerase (PRAI)); Tery_4332 (PFAM: glycosyl transferase, family 3); trpA (Tryptophan synthase, alpha chain); Tery_4537 (KEGG: ava:Ava_0861 3-deoxy-7-phosphoheptulonate synthase); aroA (3-phosphoshikimate 1-carboxyvinyltransferase); aroB (3-dehydroquinate synthase); Tery_5029 (Anthranilate synthase, component II)
Histidine biosynthesis, and Tryptophan biosynthesis: hisG (ATP phosphoribosyltransferase regulatory subunit); trpB (Tryptophan synthase, beta chain); Tery_1611 (TIGRFAM: putative L-threonine-O-3-phosphate decarboxylase); hisF (Imidazole glycerol phosphate synthase subunit hisF); hisB (PFAM: imidazoleglycerol-phosphate dehydratase); hisH (Imidazole glycerol phosphate synthase subunit hisH); trpD (Anthranilate phosphoribosyltransferase); Tery_2490 (phosphoribosyl-AMP cyclohydrolase); hisI (PFAM: phosphoribosyl-AMP cyclohydrolase phosphoribosyl-ATP pyrophospho); hisD (Histidinol dehydrogenase); trpC (PFAM: Indole-3-glycerol phosphate synthase); hisA (1-(5-phosphoribosyl)-5-[(5- phosphoribosylamino)methylideneamino] imid); trpE (Anthranilate synthase, component I); trpF (PFAM: N-(5'phosphoribosyl)anthranilate isomerase (PRAI)); Tery_4332 (PFAM: glycosyl transferase, family 3); trpA (Tryptophan synthase, alpha chain); Tery_5029 (Anthranilate synthase, component II)
Histidine biosynthesis: hisG (ATP phosphoribosyltransferase regulatory subunit); hisF (Imidazole glycerol phosphate synthase subunit hisF); hisB (PFAM: imidazoleglycerol-phosphate dehydratase); hisH (Imidazole glycerol phosphate synthase subunit hisH); hisI (PFAM: phosphoribosyl-AMP cyclohydrolase phosphoribosyl-ATP pyrophospho); hisD (Histidinol dehydrogenase)
